Pyruvate metabolism - Poecilia latipinna (sailfin molly)
KEGG pathway plai00620
Organism: Poecilia latipinna (sailfin molly) (Eukaryotes > Animals > Fishes > other Teleostei)
Projected from a reference pathway through KEGG orthologs, so not all of it need apply to this organism.
Class: Metabolism > Carbohydrate metabolism

Pyruvate oxidation, pyruvate => acetyl-CoA (module M00307, complete in this genome)
1) Pyruvate + Thiamin diphosphate => 2-(alpha-Hydroxyethyl)thiamine diphosphate. Pyruvate + Thiamin diphosphate <=> 2-(alpha-Hydroxyethyl)thiamine diphosphate + CO2 (R00014, EC 1.2.4.1). Catalysed by pyruvate dehydrogenase E1 component subunit alpha: 106934742, pdha1a (106952394); pyruvate dehydrogenase E1 component subunit beta: pdhb (106954480).
2) 2-(alpha-Hydroxyethyl)thiamine diphosphate + Enzyme N6-(lipoyl)lysine <=> [Dihydrolipoyllysine-residue acetyltransferase] S-acetyldihydrolipoyllysine + Thiamin diphosphate (R03270, EC 1.2.4.1). Catalysed by pyruvate dehydrogenase E1 component subunit alpha: 106934742, pdha1a; pyruvate dehydrogenase E1 component subunit beta: pdhb.
3) [Dihydrolipoyllysine-residue acetyltransferase] S-acetyldihydrolipoyllysine <=> Acetyl-CoA + Enzyme N6-(dihydrolipoyl)lysine. Acetyl-CoA + Enzyme N6-(dihydrolipoyl)lysine <=> CoA + [Dihydrolipoyllysine-residue acetyltransferase] S-acetyldihydrolipoyllysine (R02569, EC 2.3.1.12). Catalysed by pyruvate dehydrogenase E2 component (dihydrolipoyllysine-residue acetyltransferase): dlat (106956149).
- Alternative to steps 1-3: Pyruvate => Acetyl-CoA. Pyruvate + CoA + NAD+ <=> Acetyl-CoA + CO2 + NADH + H+ (R00209, EC 1.2.1.104). Catalysed by pyruvate dehydrogenase E1 component subunit alpha: 106934742, pdha1a; pyruvate dehydrogenase E1 component subunit beta: pdhb; dihydrolipoyl dehydrogenase: dld (106961302); pyruvate dehydrogenase E2 component (dihydrolipoyllysine-residue acetyltransferase): dlat.
4) Enzyme N6-(dihydrolipoyl)lysine <=> Enzyme N6-(lipoyl)lysine. Enzyme N6-(dihydrolipoyl)lysine + NAD+ <=> Enzyme N6-(lipoyl)lysine + NADH + H+ (R07618, EC 1.8.1.4). Catalysed by dihydrolipoyl dehydrogenase: dld.

Further reactions
- (S)-Malate <=> Pyruvate + CO2. (S)-Malate + NADP+ <=> Pyruvate + CO2 + NADPH + H+ (R00216, EC 1.1.1.40). Catalysed by malate dehydrogenase (oxaloacetate-decarboxylating)(NADP+): me1 (106936483), me3 (106955361).
- Oxaloacetate <=> (S)-Malate. (S)-Malate + NAD+ <=> Oxaloacetate + NADH + H+ (R00342, EC 1.1.1.37). Catalysed by malate dehydrogenase: mdh1 (106937062), mdh1ab (106955506); malate dehydrogenase: mdh2 (106939839).
- Phosphoenolpyruvate => Pyruvate. ATP + Pyruvate <=> ADP + Phosphoenolpyruvate (R00200, EC 2.7.1.40). Catalysed by pyruvate kinase: pkma (106939819), pkmb (106940649), pklr (106957060).
- Acetyl phosphate => Acetate. Acetyl phosphate + H2O <=> Acetate + Orthophosphate (R00317, EC 3.6.1.7). Catalysed by acylphosphatase: acyp2 (106939275), acyp1 (106949833).
- Acetate <=> Acetyl adenylate. ATP + Acetate <=> Diphosphate + Acetyl adenylate (R00316, EC 6.2.1.1). Catalysed by acetyl-CoA synthetase: acss2 (106938756), acss1 (106949074), acss2l (106957668).
- Acetyl adenylate <=> Acetyl-CoA. Acetyl adenylate + CoA <=> AMP + Acetyl-CoA (R00236, EC 6.2.1.1). Catalysed by acetyl-CoA synthetase: acss2, acss1, acss2l.
- Acetyl-CoA => Acetoacetyl-CoA. 2 Acetyl-CoA <=> CoA + Acetoacetyl-CoA (R00238, EC 2.3.1.9). Catalysed by acetyl-CoA C-acetyltransferase: acat2 (106936545), acat1 (106951596).
- (S)-Malate <=> Pyruvate. (S)-Malate + NAD+ <=> Pyruvate + CO2 + NADH + H+ (R00214, EC 1.1.1.38). Catalysed by malate dehydrogenase (oxaloacetate-decarboxylating): me2 (106939708).
- Pyruvate => Oxaloacetate. ATP + Pyruvate + HCO3- <=> ADP + Orthophosphate + Oxaloacetate (R00344, EC 6.4.1.1). Catalysed by pyruvate carboxylase: pcxb (106954387).
- Acetyl-CoA => Malonyl-CoA. ATP + Acetyl-CoA + HCO3- <=> ADP + Orthophosphate + Malonyl-CoA (R00742, EC 6.4.1.2). Catalysed by acetyl-CoA carboxylase / biotin carboxylase 2: acacb (106944558); acetyl-CoA carboxylase / biotin carboxylase 1: acaca (106949060).
- (R)-Lactate => Pyruvate. (R)-Lactate + 2 Ferricytochrome c <=> Pyruvate + 2 Ferrocytochrome c + 2 H+ (R00197, EC 1.1.2.4). Catalysed by D-lactate dehydrogenase (cytochrome): ldhd (106963402).
- Phosphoenolpyruvate => Pyruvate. Nucleoside triphosphate + Pyruvate <=> NDP + Phosphoenolpyruvate (R02320, EC 2.7.1.40). Catalysed by pyruvate kinase: pkma, pkmb, pklr.
- Oxaloacetate <=> Phosphoenolpyruvate. GTP + Oxaloacetate <=> GDP + Phosphoenolpyruvate + CO2 (R00431, EC 4.1.1.32). Catalysed by phosphoenolpyruvate carboxykinase (GTP): pck1 (106957076), pck2 (106963429).
- Oxaloacetate <=> Phosphoenolpyruvate. ITP + Oxaloacetate <=> IDP + Phosphoenolpyruvate + CO2 (R00726, EC 4.1.1.32). Catalysed by phosphoenolpyruvate carboxykinase (GTP): pck1, pck2.
- (S)-Malate <=> Fumarate. (S)-Malate <=> Fumarate + H2O (R01082, EC 4.2.1.2). Catalysed by fumarate hydratase, class II: fh (106955280).
- (S)-Lactate <=> Pyruvate. (S)-Lactate + NAD+ <=> Pyruvate + NADH + H+ (R00703, EC 1.1.1.27). Catalysed by L-lactate dehydrogenase: 106940840, 106942754, ldhbb (106946097), 106953705.
- Ethanol <=> Acetaldehyde. Ethanol + NADP+ <=> Acetaldehyde + NADPH + H+ (R00746, EC 1.1.1.2). Catalysed by alcohol dehydrogenase (NADP+): akr1a1b (106937012), akr1a1a (106944590).
- Acetaldehyde <=> Acetate. Acetaldehyde + NAD+ + H2O <=> Acetate + NADH + H+ (R00710, EC 1.2.1.3). Catalysed by aldehyde dehydrogenase (NAD+): 106935123, 106936651, aldh16a1 (106952989); aldehyde dehydrogenase family 9 member A1: aldh9a1a.1 (106936229), aldh9a1b (106954306); aldehyde dehydrogenase family 7 member A1: aldh7a1 (106961790).
- Ethanol <=> Acetaldehyde. Ethanol + NAD+ <=> Acetaldehyde + NADH + H+ (R00754, EC 1.1.1.1). Catalysed by S-(hydroxymethyl)glutathione dehydrogenase / alcohol dehydrogenase: 106937588, 106937589, 106937590, 106961687, adh5 (106961688).
- (R)-S-Lactoylglutathione => (R)-Lactate. (R)-S-Lactoylglutathione + H2O <=> Glutathione + (R)-Lactate (R01736, EC 3.1.2.6). Catalysed by hydroxyacylglutathione hydrolase: 106957330.
- (R)-Lactaldehyde <=> Methylglyoxal. (R)-Lactaldehyde + NAD+ <=> Methylglyoxal + NADH + H+ (R02527, EC 1.1.1.79). Catalysed by glyoxylate/hydroxypyruvate reductase: grhpra (106946849), grhprb (106958647).
- (R)-S-Lactoylglutathione <=> Methylglyoxal. (R)-S-Lactoylglutathione <=> Glutathione + Methylglyoxal (R02530, EC 4.4.1.5). Catalysed by lactoylglutathione lyase: 106942426, glo1 (106962072).

Other genes on the map
- fahd2a (106948594): fumarylacetoacetate hydrolase domain-containing protein 2-like isoform X1 [K29029; EC 5.3.2.2]

Modules complete in this genome
- Pyruvate oxidation, pyruvate => acetyl-CoA (M00307)
